MapMan bin: Coenzyme metabolism > tetrahydrofolate metabolism > p-aminobenzoate biosynthesis
Species: Anthoceros agrestis
Database: MapMan bin assignment (PLAZA 5.0)
Identifier: 7.5.1
Parent bin: Coenzyme metabolism > tetrahydrofolate metabolism
Child terms with annotated genes: Coenzyme metabolism > tetrahydrofolate metabolism > p-aminobenzoate biosynthesis > aminodeoxychorismate synthase (5); Coenzyme metabolism > tetrahydrofolate metabolism > p-aminobenzoate biosynthesis > aminodeoxychorismate lyase (1)

Coenzyme metabolism > tetrahydrofolate metabolism > p-aminobenzoate biosynthesis > aminodeoxychorismate synthase (5):
AagrBONN_evm.TU.Sc2ySwM_368.19 AagrBONN_evm.TU.Sc2ySwM_26.2 AagrBONN_evm.TU.Sc2ySwM_368.2427 AagrBONN_evm.TU.Sc2ySwM_368.18 AagrBONN_evm.TU.Sc2ySwM_323.2

Coenzyme metabolism > tetrahydrofolate metabolism > p-aminobenzoate biosynthesis > aminodeoxychorismate lyase (1):
- AagrBONN_evm.TU.Sc2ySwM_344.5306
